Glutamine biosynthesis in Chitinimonas arctica R3-44

Genome GCF_007431345.1 (Betaproteobacteria); 6 of 6 orthologous groups present.

- GdhA, Glutamate dehydrogenase (COG0334; EC 1.4.1.2;EC 1.4.1.4): FNU76_RS10775 (WP_144278203.1, 343 aa)
- GlnA, Glutamine synthetase (COG0174; EC 6.3.1.2): FNU76_RS05315 (WP_143856741.1, 460 aa), FNU76_RS07055 (WP_223879255.1, 362 aa), FNU76_RS12730 (WP_144278553.1, 450 aa), FNU76_RS13185 (WP_144278631.1, 469 aa), FNU76_RS16205 (WP_144279153.1, 442 aa)
- GltB1, Glutamate synthase domain 1 (COG0067; EC 1.4.1.13): FNU76_RS14270 (WP_144278820.1, 1484 aa)
- GltB2, Glutamate synthase domain 2 (COG0069; EC 1.4.1.13): FNU76_RS14270 (WP_144278820.1, 1484 aa)
- GltB3, Glutamate synthase domain 3 (COG0070; EC 1.4.1.13): FNU76_RS14270 (WP_144278820.1, 1484 aa)
- GltD, NADPH-dependent glutamate synthase small chain (COG0493; EC 1.4.1.13): FNU76_RS11465 (WP_144278323.1, 675 aa), FNU76_RS14275 (WP_144278821.1, 470 aa)
